Target: Rasgef1c
Organism: Mus musculus (translated from human by orthology)
Evidence: text mining, prediction, high-throughput screens or automatic expansion of pathway diagrams; not curated as such by hand
Identifier: Q9D300
Protein name: Ras-GEF domain-containing family member 1C

Text-mined or predicted regulation:
Transcription factors without a cited paper, each regulates transcription of Rasgef1c: Cebpa, Ctcf, E2f1, Egr1, Fos, Foxa1, Tal1, Tfap2c [PAZAR, DoRothEA confidence D]; Clock, Erg, Fli1, Hsf1, Nr2f1, Prdm14, Znf263 [ReMap, DoRothEA confidence D]; Nfya [HOCOMOCO, JASPAR, ReMap, DoRothEA confidence C]